Transferases: transferring alkyl or aryl groups, other than methyl groups (EC 2.5) in the metabolic network rhea_HAEIN of Haemophilus influenzae (strain ATCC 51907 / DSM 11121 / KW20 / Rd)

- 3-phosphoshikimate 1-carboxyvinyltransferase: 3-phosphoshikimate + phosphoenolpyruvate <=> 5-O-(1-carboxyvinyl)-3-phosphoshikimate + phosphate [generic compartment 1]. Genes: HI_1589. EC 2.5.1.19
- thiamine phosphate synthase: 4-amino-2-methyl-5-(diphosphooxymethyl)pyrimidine + 2 H(+) + 2-(2-carboxy-4-methylthiazol-5-yl)ethyl phosphate <=> diphosphate + CO2 + thiamine phosphate [generic compartment 1]. Genes: HI_0417. EC 2.5.1.3
- dihydropteroate synthase: diphosphate + 7,8-dihydropteroate <=> 4-aminobenzoate + (7,8-dihydropterin-6-yl)methyl diphosphate [generic compartment 1]. Genes:  , . EC 2.5.1.15
- glutathione transferase: RX + glutathione <=> an S-substituted glutathione + a halide anion [generic compartment 1]. Genes: HI_0111. EC 2.5.1.18
- 6,7-dimethyl-8-ribityllumazine synthase: 6,7-dimethyl-8-(1-D-ribityl)lumazine + H(+) + phosphate + 2 H2O <=> 5-amino-6-(D-ribitylamino)uracil + (2S)-2-hydroxy-3-oxobutyl phosphate [generic compartment 1]. Genes: HI_1303. EC 2.5.1.78
- 1,4-dihydroxy-2-naphthoate polyprenyltransferase: a 2-demethylmenaquinol + diphosphate + CO2 <=> an all-trans-polyprenyl diphosphate + 1,4-dihydroxy-2-naphthoate [generic compartment 1]. Genes: HI_0509. EC 2.5.1.74
- tRNA dimethylallyltransferase: adenosine(37) in tRNA + dimethylallyl diphosphate <=> N(6)-dimethylallyladenosine(37) in tRNA + diphosphate [generic compartment 1]. Genes: HI_0068. EC 2.5.1.75
- phosphatidylglycerol--prolipoprotein diacylglyceryl transferase: L-cysteinyl-[prolipoprotein] + a 1,2-diacyl-sn-glycero-3-phospho-(1'-sn-glycerol) <=> an S-1,2-diacyl-sn-glyceryl-L-cysteinyl-[prolipoprotein] + sn-glycerol 1-phosphate [generic compartment 1]. Genes: HI_0904. EC 2.5.1.145
- thiamine phosphate synthase: 4-amino-2-methyl-5-(diphosphooxymethyl)pyrimidine + H(+) + 4-methyl-5-(2-phosphooxyethyl)-thiazole <=> diphosphate + thiamine phosphate [generic compartment 1]. Genes: HI_0417. EC 2.5.1.3
- cystathionine gamma-synthase: L,L-cystathionine + H(+) + succinate <=> L-cysteine + O-succinyl-L-homoserine [generic compartment 1]. Genes: HI_0086. EC 2.5.1.48
- thiamine phosphate synthase: 4-amino-2-methyl-5-(diphosphooxymethyl)pyrimidine + 2-[(2R,5Z)-2-carboxy-4-methylthiazol-5(2H)-ylidene]ethyl phosphate + 2 H(+) <=> diphosphate + CO2 + thiamine phosphate [generic compartment 1]. Genes: HI_0417. EC 2.5.1.3
- UDP-N-acetylglucosamine 1-carboxyvinyltransferase: UDP-N-acetyl-alpha-D-glucosamine + phosphoenolpyruvate <=> UDP-N-acetyl-3-O-(1-carboxyvinyl)-alpha-D-glucosamine + phosphate [generic compartment 1]. Genes: HI_1081. EC 2.5.1.7
- 3-deoxy-8-phosphooctulonate synthase: D-arabinose 5-phosphate + phosphoenolpyruvate + H2O <=> 3-deoxy-alpha-D-manno-2-octulosonate-8-phosphate + phosphate [generic compartment 1]. Genes: HI_1557. EC 2.5.1.55
- methionine adenosyltransferase: diphosphate + S-adenosyl-L-methionine + phosphate <=> ATP + L-methionine + H2O [generic compartment 1]. Genes: HI_1172. EC 2.5.1.6
- all-trans-octaprenyl-diphosphate synthase: 5 diphosphate + all-trans-octaprenyl diphosphate <=> (2E,6E)-farnesyl diphosphate + 5 isopentenyl diphosphate [generic compartment 1]. Genes: HI_0881. EC 2.5.1.90
- (2E,6E)-farnesyl diphosphate synthase: (2E)-geranyl diphosphate + isopentenyl diphosphate <=> diphosphate + (2E,6E)-farnesyl diphosphate [generic compartment 1]. Genes: HI_1438. EC 2.5.1.10
- riboflavin synthase: 2 6,7-dimethyl-8-(1-D-ribityl)lumazine + H(+) <=> 5-amino-6-(D-ribitylamino)uracil + riboflavin [generic compartment 1]. Genes: HI_1613. EC 2.5.1.9
- ditrans,polycis-undecaprenyl-diphosphate synthase [(2E,6E)-farnesyl-diphosphate specific]: 8 diphosphate + di-trans,octa-cis-undecaprenyl diphosphate <=> (2E,6E)-farnesyl diphosphate + 8 isopentenyl diphosphate [generic compartment 1]. Genes: HI_0920. EC 2.5.1.31
- cysteine synthase: hydrogen sulfide + O-acetyl-L-serine <=> acetate + L-cysteine [generic compartment 1]. Genes: HI_1103. EC 2.5.1.47
- 3-deoxy-7-phosphoheptulonate synthase: 7-phospho-2-dehydro-3-deoxy-D-arabino-heptonate + phosphate <=> D-erythrose 4-phosphate + phosphoenolpyruvate + H2O [generic compartment 1]. Genes: HI_1547. EC 2.5.1.54
